Lipoprotein biosynthesis (signal peptide cleavage) in Phocaeicola plebeius

Class: Protein modification. Proteins placed by automatic annotation (unreviewed entries).

Other members. Genes: lspA (DXD04_12380, A0A3E4WG72)
